A KEGG organism pathway
Organism: Jatrophihabitans sp. GAS493 (Prokaryotes > Bacteria > Actinomycetota > Jatrophihabitans)
The steps and any description are KEGG's general ones. This genome's genes are matched to them by orthology.
Only part of this genome's gene assignments is listed here.

Interactions and regulation (reference wiring, genes placed by orthology):
Key: -> activation, -| inhibition, => induced expression, =| repressed expression, --- binding, -+- dissociation, ..> indirect effect, -/- lost interaction, ... state change.
beta-Lactam antibiotics -> SAMN05892883_1973 [oppF] (indirect effect)

Genes:
SAMN05892883_1973: peptide/nickel transport system ATP-binding protein/oligopeptide transport system ATP-binding protein [K10823]

Name of this pathway: beta-Lactam resistance - Jatrophihabitans sp. GAS493
KEGG pathway jat01501
Class: Human Diseases > Drug resistance: antimicrobial

The beta-lactam antibiotics are the most widely used group of antibiotics, which exert their effect by interfering with the structural crosslinking of peptidoglycans in bacterial cell walls. Over the past decades, a rapid increase in the number of beta-lactam-resistant clinical isolates is observed. Bacterial resistance to beta-lactam antibiotics can be achieved by any of the following strategies: producing inactivating enzymes called beta-lactamases, altering the beta-lactam targets of penicillin-binding proteins (PBPs), reducing transport of beta-lactams into the periplasmic space via changes in porins, and using the mechanisms for exclusion of beta-lactams by way of efflux pumps. Resistance may result from intrinsic properties of organisms, through gene mutations, and through plasmid- and transposon-specified genes.
